LILRA4
Organism: Pan troglodytes

Ligands in cell-cell communication lists:
- BST2: listed by ConnectomeDB2025; inferred from the human pair; PMID 19564354